Pathway: beta-Lactam resistance - Pseudomonas hygromyciniae
KEGG pathway phyg01501
Organism: Pseudomonas hygromyciniae (Prokaryotes > Bacteria > other Gammaproteobacteria > Pseudomonas)
The steps and any description are KEGG's general ones. This genome's genes are matched to them by orthology.
Only part of this genome's gene assignments is listed here.
Class: Human Diseases > Drug resistance: antimicrobial

The beta-lactam antibiotics are the most widely used group of antibiotics, which exert their effect by interfering with the structural crosslinking of peptidoglycans in bacterial cell walls. Over the past decades, a rapid increase in the number of beta-lactam-resistant clinical isolates is observed. Bacterial resistance to beta-lactam antibiotics can be achieved by any of the following strategies: producing inactivating enzymes called beta-lactamases, altering the beta-lactam targets of penicillin-binding proteins (PBPs), reducing transport of beta-lactams into the periplasmic space via changes in porins, and using the mechanisms for exclusion of beta-lactams by way of efflux pumps. Resistance may result from intrinsic properties of organisms, through gene mutations, and through plasmid- and transposon-specified genes.

Interactions and regulation (reference wiring, genes placed by orthology)
UDPMurNAc(oyl-L-Ala-D-gamma-Glu-L-Lys-D-Ala-D-Ala) inhibits JTY93_11630 [ampR].
nagZ indirectly inhibits JTY93_11630 [ampR].
beta-Lactam antibiotics inhibits JTY93_01850 [mrcA], mrdA and the complex of JTY93_06235 [acrB] + JTY93_14400 [tolC].

Genes
nagZ (JTY93_18105): beta-N-acetylhexosaminidase [K01207; EC 3.2.1.52]
JTY93_01850: penicillin-binding protein 1A [K05366; EC 2.4.99.28, 3.4.16.4]
mrdA (JTY93_09715): penicillin-binding protein 2 [K05515; EC 3.4.16.4]
mrdA (JTY93_23275): penicillin-binding protein 2 [K05515; EC 3.4.16.4]
JTY93_14400: TolC family protein [K12340]
JTY93_11630: LysR family transcriptional regulator [K17850]
JTY93_06235: efflux RND transporter permease subunit [K18138]
